A KEGG organism pathway
Organism: Hydrocurvibacter sulfurireducens (Prokaryotes > Bacteria > Campylobacterota > Hydrocurvibacte)
The steps and any description are KEGG's general ones. This genome's genes are matched to them by orthology.
Only part of this genome's gene assignments is listed here.

## Genes
* ligA (WCY03_07465): DNA ligase (NAD+) [K01972; EC 6.5.1.2]
* WCY03_02690: replicative DNA helicase [K02314; EC 5.6.2.3]
* dnaG (WCY03_00235): DNA primase [K02316; EC 2.7.7.101]
* dnaE (WCY03_06685): DNA polymerase III subunit alpha [K02337; EC 2.7.7.7]
* dnaN (WCY03_00010): DNA polymerase III subunit beta [K02338; EC 2.7.7.7]
* WCY03_08395: 3'-5' exonuclease [K02342; EC 2.7.7.7]
* rnhA (WCY03_11080): ribonuclease HI [K03469; EC 3.1.26.4]

This pathway is DNA replication - Hydrocurvibacter sulfurireducens.
KEGG pathway hsj03030
Class: Genetic Information Processing > Replication and repair
